Lipoprotein biosynthesis (signal peptide cleavage) in Enterovibrio norvegicus FF-454

Class: Protein modification. Proteins placed by automatic annotation (unreviewed entries).

Other members. Genes: lspA (A1OK_05305, A0A1E5BWG4)
